A KEGG organism pathway
Organism: Crassaminicella thermophila (Prokaryotes > Bacteria > Clostridia > Crassaminicella)
The steps and any description are KEGG's general ones. This genome's genes are matched to them by orthology.

[Genes]
  rpoB (FQB35_01595): DNA-directed RNA polymerase subunit beta [K03043; EC 2.7.7.6]
  rpoC (FQB35_01600): DNA-directed RNA polymerase subunit beta' [K03046; EC 2.7.7.6]
  FQB35_01780: DNA-directed RNA polymerase subunit alpha [K03040; EC 2.7.7.6]
  FQB35_06195: DNA-directed RNA polymerase subunit omega [K03060; EC 2.7.7.6]

This pathway is RNA polymerase - Crassaminicella thermophila.
KEGG pathway crs03020
Class: Genetic Information Processing > Transcription
